Organism: Streptomyces kanasensis. Proteins placed by automatic annotation (unreviewed entries).

Member: enoyl-[acyl-carrier-protein] reductase (NADH) (EC 1.3.1.9). Genes: ATE80_19660 (A0A124ECC5)
  a 2,3-saturated acyl-[ACP] + NAD(+) = a (2E)-enoyl-[ACP] + NADH + H(+) [RHEA:10240]

Pathway: mycolic acid biosynthesis (lipid metabolism) in Streptomyces kanasensis.
